Organism: Mytilus coruscus. Proteins placed by automatic annotation (unreviewed entries).

Sub-pathway: L-cysteine from L-homocysteine and L-serine
Step 1 of 2: cystathionine beta-synthase (EC 4.2.1.22). Genes: MCOR_48759 (A0A6J8E6X1)
  L-homocysteine + L-serine = L,L-cystathionine + H2O [RHEA:10112]

Not placed at a step:
Other members. Genes: MCOR_33110 (A0A6J8CV09), MCOR_48508 (A0A6J8E8K9)

Pathway: L-cysteine biosynthesis (amino-acid biosynthesis) in Mytilus coruscus.
